Organism: Marinactinospora thermotolerans DSM 45154. Proteins placed by automatic annotation (unreviewed entries).

Sub-pathway: protein N(6)-(lipoyl)lysine from octanoyl-[acyl-carrier-protein]
Step 1 of 2: lipoyl(octanoyl) transferase (EC 2.3.1.181). Genes: lipB (SAMN02745673_01041, A0A1T4MCA7)
  octanoyl-[ACP] + L-lysyl-[protein] = N(6)-octanoyl-L-lysyl-[protein] + holo-[ACP] + H(+) [RHEA:17665]
Step 2 of 2: lipoyl synthase (EC 2.8.1.8). Genes: lipA (SAMN02745673_01040, A0A1T4MBS7)
  [[Fe-S] cluster scaffold protein carrying a second [4Fe-4S](2+) cluster] + N(6)-octanoyl-L-lysyl-[protein] + 2 oxidized [2Fe-2S]-[ferredoxin] + 2 S-adenosyl-L-methionine + 4 H(+) = [[Fe-S] cluster scaffold protein] + N(6)-[(R)-dihydrolipoyl]-L-lysyl-[protein] + 4 Fe(3+) + 2 hydrogen sulfide + 2 5'-deoxyadenosine + 2 L-methionine + 2 reduced [2Fe-2S]-[ferredoxin] [RHEA:16585]

Pathway: protein lipoylation via endogenous pathway (protein modification) in Marinactinospora thermotolerans DSM 45154.
